A KEGG organism pathway
Organism: Pteronotus mesoamericanus (Parnell's mustached bat) (Eukaryotes > Animals > Mammals > Chiroptera)
Projected from a reference pathway through KEGG orthologs, so not all of it need apply to this organism.

## Interactions and regulation (reference wiring, genes placed by orthology)
- Key: -> activation, -| inhibition, => induced expression, =| repressed expression, --- binding, -+- dissociation, ..> indirect effect, -/- lost interaction, ... state change.
- Hyaluronate -> 129082714 [SIGLEC9]
- 129082714 [SIGLEC9] -| the complex of CYBB + 129083060 [CYBA] + NCF1 + NCF2 + RAC1/RAC2/129078413 [RAC1] + NCF4 (indirect effect)
- the complex of CYBB + 129083060 [CYBA] + NCF1 + NCF2 + RAC1/RAC2/129078413 [RAC1] + NCF4 -> Hydrogen peroxide/Superoxide
- Hydrogen peroxide/Superoxide -> ELANE (indirect effect)
- ELANE ... ELANE
- 129082082 [FCGR3] -> SYK
- SYK -> MAP3K7
- MAP3K7 -> MAP2K1/MAP2K2 (phosphorylation)
- MAP2K1/MAP2K2 -> MAPK3/MAPK1 (phosphorylation)
- MAPK3/MAPK1 -> the complex of CYBB + 129083060 [CYBA] + NCF1 + NCF2 + RAC1/RAC2/129078413 [RAC1] + NCF4 (indirect effect)
- RAF1 -> MAP2K1/MAP2K2 (phosphorylation)
- TLR7/TLR8 -> the complex of CYBB + 129083060 [CYBA] + NCF1 + NCF2 + RAC1/RAC2/129078413 [RAC1] + NCF4 (indirect effect)
- 12-O-Tetradecanoylphorbol 13-acetate -> PRKCA/PRKCB/PRKCG (indirect effect)
- PRKCA/PRKCB/PRKCG -> ATG7
- PRKCA/PRKCB/PRKCG -> the complex of CYBB + 129083060 [CYBA] + NCF1 + NCF2 + RAC1/RAC2/129078413 [RAC1] + NCF4 (indirect effect)
- 129064951 [IGH] --- FCGR1A
- SRC -> FCGR1A; ITGAM/ITGB2; ITGAL/ITGB2; ITGAM; CR1; C5AR1
- ITGAL/ITGB2 --- SYK
- SYK -> PLCB2 group (PLCB2, PLCB3, PLCB4, PLCB1, PLCG1, PLCG2); PIK3CD group (PIK3CD, PIK3CA, PIK3CB, PIK3R3, PIK3R1, PIK3R2)
- SYK -> MAPK3/MAPK1 (indirect effect)
- PLCB2 group -> Diacylglycerol; D-myo-Inositol 1,4,5-trisphosphate
- Diacylglycerol -> PRKCA/PRKCB/PRKCG
- PIK3CD group -> Phosphatidylinositol-3,4,5-trisphosphate
- Phosphatidylinositol-3,4,5-trisphosphate -> AKT1/AKT3/AKT2; NFKB1/RELA
- AKT1/AKT3/AKT2 -> MTOR (indirect effect)
- MTOR -> ATG7 (indirect effect)
- ITGAM/ITGB2 --- SYK
- C5AR1 --- SYK
- C5AR1 -> Calcium cation (indirect effect)
- Calcium cation -> PADI4 (indirect effect)
- PADI4 ... PADI4
- CR1 --- SYK
- CR1 -> Calcium cation (indirect effect)
- ITGAM --- SYK
- ITGAM -> Calcium cation (indirect effect)
- VDAC1 group (VDAC1, VDAC2, VDAC3, SLC25A31, SLC25A4, SLC25A5, SLC25A6, PPIF, 129067084 [VDAC2], 129071050 [VDAC2], 129075491 [VDAC3], 129075707 [VDAC3], 129062855 [SLC25A4S], 129064550 [SLC25A4S], 129069951 [SLC25A4S], 129083503 [SLC25A4S], 129085704 [SLC25A4S]) -> Hydrogen peroxide/Superoxide (indirect effect)
- MPO ... MPO
- beta-D-Glucan -> ITGAM/ITGB2; ITGAL/ITGB2
- Mannan -> ITGAM/ITGB2; ITGAL/ITGB2
- Formylmethionyl-leucyl-phenylalanine methyl ester -> FPR2/129081590 [FPRL]/129081591 [FPRL]
- FPR2/129081590 [FPRL]/129081591 [FPRL] -> PLCB2 group; PIK3CD group (indirect effect)
- C3 -> ITGAM
- C3 -> CR1
- C5 -> C5AR1
- Lipopolysaccharide -> TLR2; TLR4
- TLR4 -> MAPK14 group (MAPK14, MAPK13, MAPK12, MAPK11) (indirect effect)
- TLR2 -> MAPK3/MAPK1 (indirect effect)
- the complex of ITGA2B + ITGB3 --- FGA/FGB/FGG
- FGA/FGB/FGG --- ITGAM/ITGB2
- HMGB1 group (HMGB1, 129067066 [HMGB1], 129067575 [HMGB1], 129078571 [HMGB1], 129083057 [HMGB1]) -> TLR2; TLR4
- VWF --- ITGAM/ITGB2
- 129086065 [CASP4]/129086111 [CASP4] -> GSDMD
- SELP -> SELPLG
- HMGB1 group -> AGER

## Genes
- PIK3CD (129075675): phosphatidylinositol 4,5-bisphosphate 3-kinase catalytic subunit delta isoform isoform X1 [K00922; EC 2.7.1.153]
- PIK3CA (129076577): phosphatidylinositol 4,5-bisphosphate 3-kinase catalytic subunit alpha isoform [K00922; EC 2.7.1.153]
- PIK3CB (129088291): phosphatidylinositol 4,5-bisphosphate 3-kinase catalytic subunit beta isoform [K00922; EC 2.7.1.153]
- PLCG1 (129070698): 1-phosphatidylinositol 4,5-bisphosphate phosphodiesterase gamma-1 [K01116; EC 3.1.4.11]
- 129074070: cathepsin G-like [K01319; EC 3.4.21.20]
- 129074071: cathepsin G-like [K01319; EC 3.4.21.20]
- ELANE (129080092): neutrophil elastase [K01327; EC 3.4.21.37]
- NFKB1 (129085322): nuclear factor NF-kappa-B p105 subunit isoform X1 [K02580]
- PIK3R3 (129069407): phosphatidylinositol 3-kinase regulatory subunit gamma isoform X1 [K02649]
- PIK3R1 (129074590): phosphatidylinositol 3-kinase regulatory subunit alpha isoform X1 [K02649]
- PIK3R2 (129074969): phosphatidylinositol 3-kinase regulatory subunit beta [K02649]
- PRKCA (129070225): protein kinase C alpha type [K02677; EC 2.7.11.13]
- VWF (129071415): von Willebrand factor [K03900]
- FGA (129061596): fibrinogen alpha chain [K03903]
- FGB (129061610): fibrinogen beta chain [K03904]
- FGG (129061579): fibrinogen gamma chain isoform X1 [K03905]
- C3 (129061553): complement C3 [K03990]
- C5 (129079310): complement C5 isoform X1 [K03994]
- C5AR1 (129082885): C5a anaphylatoxin chemotactic receptor 1 [K04010]
- CR1 (129062463): complement receptor type 1 isoform X1 [K04011]
- 129081590: LOW QUALITY PROTEIN: N-formyl peptide receptor 2-like [K04173]
- 129081591: N-formyl peptide receptor 2-like [K04173]
- FPR2 (129081620): N-formyl peptide receptor 2 [K04173]
- RAF1 (129088423): RAF proto-oncogene serine/threonine-protein kinase isoform X1 [K04366; EC 2.7.11.1]
- MAP2K1 (129064157): dual specificity mitogen-activated protein kinase kinase 1 [K04368; EC 2.7.12.2]
- MAP2K2 (129078155): dual specificity mitogen-activated protein kinase kinase 2 [K04369; EC 2.7.12.2]
- MAPK3 (129078069): mitogen-activated protein kinase 3 [K04371; EC 2.7.11.24]
- MAPK1 (129086248): mitogen-activated protein kinase 1 [K04371; EC 2.7.11.24]
- RAC1 (129068140): ras-related C3 botulinum toxin substrate 1 isoform X1 [K04392]
- 129078413: ras-related C3 botulinum toxin substrate 1-like [K04392]
- 129086065: caspase-1-like isoform X1 [K04394; EC 3.4.22.57, 3.4.22.64]
- 129086111: uncharacterized protein LOC129086111 [K04394; EC 3.4.22.57, 3.4.22.64]
- MAP3K7 (129067639): mitogen-activated protein kinase kinase kinase 7 isoform X1 [K04427; EC 2.7.11.25]
- MAPK14 (129067412): mitogen-activated protein kinase 14 isoform X1 [K04441; EC 2.7.11.24]
- MAPK13 (129067413): mitogen-activated protein kinase 13 [K04441; EC 2.7.11.24]
- MAPK12 (129068299): mitogen-activated protein kinase 12 [K04441; EC 2.7.11.24]
- MAPK11 (129068300): mitogen-activated protein kinase 11 [K04441; EC 2.7.11.24]
- AKT1 (129066231): RAC-alpha serine/threonine-protein kinase [K04456; EC 2.7.11.1]
- AKT3 (129073033): RAC-gamma serine/threonine-protein kinase [K04456; EC 2.7.11.1]
- AKT2 (129076641): RAC-beta serine/threonine-protein kinase [K04456; EC 2.7.11.1]
- RELA (129068571): transcription factor p65 [K04735]
- CLCN5 (129065195): chloride channel 3/4/5 [K05012]
- CLCN3 (129072564): chloride channel 3/4/5 [K05012]
- CLCN4 (129076893): chloride channel 3/4/5 [K05012]
- TLR7 (129076961): toll-like receptor 7 [K05404]
- ACTB (129069129): actin, cytoplasmic 1 [K05692]
- ACTG1 (129086550): actin, cytoplasmic 2 [K05692]
- SRC (129070719): proto-oncogene tyrosine-protein kinase Src isoform X1 [K05704; EC 2.7.10.2]
- ITGAL (129078038): integrin alpha-L isoform X1 [K05718]
- SYK (129082351): tyrosine-protein kinase SYK isoform X1 [K05855; EC 2.7.10.2]
- PLCB2 (129064066): 1-phosphatidylinositol 4,5-bisphosphate phosphodiesterase beta-2 [K05858; EC 3.1.4.11]
- PLCB3 (129068613): 1-phosphatidylinositol 4,5-bisphosphate phosphodiesterase beta-3 [K05858; EC 3.1.4.11]
- PLCB4 (129070855): 1-phosphatidylinositol 4,5-bisphosphate phosphodiesterase beta-4 isoform X1 [K05858; EC 3.1.4.11]
- PLCB1 (129070857): 1-phosphatidylinositol 4,5-bisphosphate phosphodiesterase beta-1 isoform X1 [K05858; EC 3.1.4.11]
- PLCG2 (129075160): 1-phosphatidylinositol 4,5-bisphosphate phosphodiesterase gamma-2 [K05859; EC 3.1.4.11]
- VDAC1 (129066687): voltage-dependent anion-selective channel protein 1 [K05862]
- SLC25A31 (129061237): ADP/ATP translocase 4 [K05863]
- 129062855: ADP\/ATP translocase 3-like [K05863]
- 129064550: ADP\/ATP translocase 2-like [K05863]
- SLC25A4 (129064887): ADP/ATP translocase 1 [K05863]
- 129069951: ADP\/ATP translocase 2-like [K05863]
- SLC25A5 (129076152): ADP/ATP translocase 2 [K05863]
- SLC25A6 (129079754): ADP/ATP translocase 3 [K05863]
- 129083503: LOW QUALITY PROTEIN: ADP\/ATP translocase 2-like [K05863]
- 129085704: LOW QUALITY PROTEIN: ADP\/ATP translocase 2-like [K05863]
- HDAC2 (129067712): histone deacetylase 2 [K06067; EC 3.5.1.98]
- HDAC1 (129069270): histone deacetylase 1 [K06067; EC 3.5.1.98]
- GP1BA (129072207): platelet glycoprotein Ib alpha chain [K06261]
- ITGAM (129078002): integrin alpha-M [K06461]
- 129082082: low affinity immunoglobulin gamma Fc receptor III [K06463]
- ITGB2 (129075119): integrin beta-2 [K06464]
- ITGA2B (129086601): integrin alpha-IIb [K06476]
- ITGB3 (129071582): integrin beta-3 isoform X1 [K06493]
- SELP (129081903): P-selectin [K06496]
- FCGR1A (129063716): high affinity immunoglobulin gamma Fc receptor I [K06498]
- SELPLG (129087440): selectin P ligand [K06544]
- 129082714: sialic acid-binding Ig-like lectin 5 [K06740]
- 129064951: immunoglobulin heavy chain [K06856]
- MTOR (129075656): serine/threonine-protein kinase mTOR [K07203; EC 2.7.11.1]
- RAC2 (129071250): ras-related C3 botulinum toxin substrate 2 [K07860]
- 129083060: cytochrome b-245 light chain [K08009]
- NCF2 (129081874): neutrophil cytosol factor 2 [K08010]
- NCF1 (129083412): neutrophil cytosol factor 1 [K08011]
- NCF4 (129071255): neutrophil cytosolic factor 4 [K08012]
- ATG7 (129088049): ubiquitin-like modifier-activating enzyme ATG7 [K08337]
- PPIF (129069841): peptidyl-prolyl cis-trans isomerase F, mitochondrial [K09565; EC 5.2.1.8]
- AQP9 (129064213): aquaporin-9 [K09877]
- TLR2 (129061625): toll-like receptor 2 [K10159]
- TLR4 (129079317): toll-like receptor 4 [K10160]
- TLR8 (129076962): toll-like receptor 8 [K10170]
- MPO (129080247): myeloperoxidase [K10789; EC 1.11.2.2]
- 129067066: high mobility group protein B1-like [K10802]
- 129067575: high mobility group protein B1-like [K10802]
- HMGB1 (129073482): high mobility group protein B1 [K10802]
- 129078571: high mobility group protein B1-like [K10802]
- 129083057: high mobility group protein B1-like [K10802]
- 129063776: histone H2A type 1 [K11251]
- 129063777: histone H2A type 1 [K11251]
- 129063778: histone H2A type 1 [K11251]
- 129063779: histone H2A type 1 [K11251]
- 129063780: histone H2A type 1 [K11251]
- 129063781: histone H2A type 1 [K11251]
- 129063782: histone H2A type 1-H [K11251]
- 129063806: histone H2A type 1 [K11251]
- 129063807: histone H2A type 1-like [K11251]
- 129063808: histone H2A type 1-like [K11251]
- 129063809: histone H2A type 1-H-like [K11251]
- 129063816: histone H2A type 1-like [K11251]
- 129063819: histone H2A type 1-A-like isoform X1 [K11251]
- 129063877: histone H2A type 2-A [K11251]
- 129065164: histone H2A.Z-like [K11251]
- 129066670: core histone macro-H2A.1 isoform X1 [K11251]
- 129068930: histone H2A.V isoform X1 [K11251]
- 129069556: histone H2A-Bbd type 2/3-like [K11251]
- 129069558: histone H2A-Bbd type 2/3-like [K11251]
- 129069570: histone H2A-Bbd type 2/3 [K11251]
- 129069777: core histone macro-H2A.2 [K11251]
- 129071799: histone H2A type 2-B [K11251]
- 129071805: histone H2A type 2-C [K11251]
- 129079101: histone H2A type 3 [K11251]
- 129085001: histone H2A.J [K11251]
- 129085183: histone H2A.Z [K11251]
- 129085953: histone H2AX [K11251]
- 129063783: histone H2B type 1-C/E/F/G/I [K11252]
- 129063784: histone H2B type 1-C/E/F/G/I [K11252]
- 129063785: histone H2B type 1-C/E/F/G/I [K11252]
- 129063786: histone H2B type 1-C/E/F/G/I [K11252]
- 129063787: histone H2B type 1-C/E/F/G/I [K11252]
- 129063788: histone H2B type 1-C/E/F/G/I [K11252]
- 129063789: histone H2B type 1-K [K11252]
- 129063790: histone H2B type 1-K [K11252]
- 129063791: histone H2B type 1-K [K11252]
- 129063792: histone H2B type 1-K [K11252]
- 129063794: histone H2B type 1-C/E/F/G/I [K11252]
- 129063795: histone H2B type 1-K [K11252]
- 129063796: histone H2B type 1-M [K11252]
- 129063817: histone H2B type 1-A-like [K11252]
- 129063818: histone H2B type 1-A [K11252]
- 129063897: histone H2B type 2-E [K11252]
- 129063966: histone H2B type 2-F [K11252]
- 129071783: histone H2B type 2-E [K11252]
- 129074489: histone H2B subacrosomal variant-like [K11252]
- 129079083: LOW QUALITY PROTEIN: histone H2B 1/2/3/4/6 [K11252]
- 129086758: histone H2B type 2-K1 [K11252]
- 129062067: histone H3, embryonic-like [K11253]
- 129063327: histone H3.3A-like [K11253]
- 129063774: histone H3.1 [K11253]
- 129063775: histone H3.1 [K11253]
- 129063866: uncharacterized protein LOC129063866 [K11253]
- 129063876: histone H3 [K11253]
- 129064363: histone H3.3A-like [K11253]
- 129072013: histone H3.3A-like [K11253]
- 129073007: histone H3.3A [K11253]
- 129083143: histone H3.3A-like [K11253]
- 129086585: histone H3.3A [K11253]
- 129063801: histone H4 [K11254]
- HAT1 (129061666): histone acetyltransferase 1 [K11303; EC 2.3.1.48]
- HDAC3 (129066593): histone deacetylase 3 [K11404; EC 3.5.1.98]
- HDAC8 (129075504): histone deacetylase 8 [K11405; EC 3.5.1.98]
- HDAC4 (129068576): histone deacetylase 4 [K11406; EC 3.5.1.98]
- HDAC5 (129086583): histone deacetylase 5 isoform X1 [K11406; EC 3.5.1.98]
- HDAC6 (129065216): histone deacetylase 6 [K11407; EC 3.5.1.98]
- HDAC7 (129084892): histone deacetylase 7 [K11408; EC 3.5.1.98]
- HDAC9 (129063435): histone deacetylase 9 [K11409; EC 3.5.1.98]
- HDAC11 (129071772): histone deacetylase 11 [K11418; EC 3.5.1.98]
- 129067084: voltage-dependent anion channel protein 2 [K15040]
- VDAC2 (129069854): voltage-dependent anion-selective channel protein 2 [K15040]
- 129071050: voltage-dependent anion channel protein 2 [K15040]
- VDAC3 (129064788): voltage-dependent anion-selective channel protein 3 isoform X1 [K15041]
- 129075491: voltage-dependent anion channel protein 3 [K15041]
- 129075707: voltage-dependent anion channel protein 3 [K15041]
- HDAC10 (129068290): histone deacetylase 10 [K18671; EC 3.5.1.98]
- PRKCB (129076731): protein kinase C beta type isoform X1 [K19662; EC 2.7.11.13]
- PRKCG (129081586): protein kinase C gamma type isoform X1 [K19663; EC 2.7.11.13]
- AGER (129067344): advanced glycosylation end product-specific receptor [K19722]
- GSDMD (129084361): gasdermin-D [K20917]
- CYBB (129065274): NADPH oxidase 2 [K21421; EC 1.-.-.-]
- PADI4 (129075570): protein-arginine deiminase 4 [K24669; EC 3.5.3.15]

The pathway described above: Neutrophil extracellular trap formation - Pteronotus mesoamericanus (Parnell's mustached bat)
KEGG pathway ppam04613
Class: Organismal Systems > Immune system

Neutrophils play a central role in innate immune defense. One of the mechanisms of neutrophil action is the formation of neutrophil extracellular traps (NETs), the extracellular structures composed of chromatin coated with histones, proteases and granular and cytosolic proteins that help catch and kill microorganisms. NETs are formed by a process known as "NETosis" that can be triggered by microorganisms and endogenous stimuli, such as damage-associated molecular patterns and immune complexes, and involves activation in most cases of nicotinamide adenine dinucleotide phosphate (NADPH)-oxidase, which produces reactive oxygen species (ROS). Recent study has reported that there are two different mechanisms of NETosis, including a lytic NETosis and a vital NETosis. Lytic NETosis begins with nuclear delobulation and the disassembly of the nuclear envelope and continues with loss of cellular polarization, chromatin decondensation and plasma membrane rupture. Vital NETosis can occur independently of cell death and involves the secreted expulsion of nuclear chromatin that is accompanied by the release of granule proteins through degranulation.
